Organism: Capsicum annuum
Source: MapMan bin assignment (PLAZA 5.0)

Genes assigned to this bin (1):
- CAN.G1061.39

MapMan bin: Carbohydrate metabolism > starch metabolism > biosynthesis > starch synthase activities > amylose biosynthesis regulatory scaffold protein
Identifier: 3.2.2.4.7
Parent bin: Carbohydrate metabolism > starch metabolism > biosynthesis > starch synthase activities
